Organism: Acinetobacter venetianus RAG-1 = CIP 110063. Proteins placed by automatic annotation (unreviewed entries).

Sub-pathway: lipid IV(A) from (3R)-3-hydroxytetradecanoyl-[acyl-carrier-protein] and UDP-N-acetyl-alpha-D-glucosamine
Step 1 of 6: acyl-[acyl-carrier-protein]--UDP-N-acetylglucosamine O-acyltransferase (EC 2.3.1.129). Genes: lpxA (F959_01833, N8ZZU7)
  a (3R)-hydroxyacyl-[ACP] + UDP-N-acetyl-alpha-D-glucosamine = a UDP-3-O-[(3R)-3-hydroxyacyl]-N-acetyl-alpha-D-glucosamine + holo-[ACP] [RHEA:67812]
Step 2 of 6: UDP-3-O-acyl-N-acetylglucosamine deacetylase (EC 3.5.1.108). Genes: lpxC (F959_00986, N8YMZ2)
  a UDP-3-O-[(3R)-3-hydroxyacyl]-N-acetyl-alpha-D-glucosamine + H2O = a UDP-3-O-[(3R)-3-hydroxyacyl]-alpha-D-glucosamine + acetate [RHEA:67816]
Step 4 of 6: UDP-2,3-diacylglucosamine diphosphatase (EC 3.6.1.54). Genes: lpxH (F959_01454, N9A193)
  UDP-2-N,3-O-bis[(3R)-3-hydroxytetradecanoyl]-alpha-D-glucosamine + H2O = 2-N,3-O-bis[(3R)-3-hydroxytetradecanoyl]-alpha-D-glucosaminyl 1-phosphate + UMP + 2 H(+) [RHEA:25213]
Step 6 of 6: tetraacyldisaccharide 4'-kinase (EC 2.7.1.130). Genes: lpxK (F959_02099, N8YKR9)
  a lipid A disaccharide + ATP = a lipid IVA + ADP + H(+) [RHEA:67840]

Pathway: lipid IV(A) biosynthesis (glycolipid biosynthesis) in Acinetobacter venetianus RAG-1 = CIP 110063.
